A KEGG organism pathway
Organism: Entomospira entomophila (Prokaryotes > Bacteria > Spirochaetota > Entomospira)
Genes are placed on KEGG's reference pathway by orthology. The organism may not use every step.
Only part of this genome's gene assignments is listed here.

## Reactions
- Hydrogen selenide => Selenophosphoric acid. ATP + Hydrogen selenide + H2O <=> AMP + Selenophosphoric acid + Orthophosphate (R03595, EC 2.7.9.3). Catalysed by selenide, water dikinase: selD (PVA45_07375).
- L-Selenomethionine => Selenomethionyl-tRNA(Met). ATP + L-Selenomethionine + tRNA(Met) <=> AMP + Diphosphate + Selenomethionyl-tRNA(Met) (R04773, EC 6.1.1.10). Catalysed by methionyl-tRNA synthetase: metG (PVA45_04020).

This pathway is Selenocompound metabolism - Entomospira entomophila.
KEGG pathway eet00450
Class: Metabolism > Metabolism of other amino acids
